Glycolysis in Shinella granuli

Class: Carbohydrate degradation. Proteins placed by automatic annotation (unreviewed entries).

Sub-pathway: D-glyceraldehyde 3-phosphate and glycerone phosphate from D-glucose
Step 2 of 4: glucose-6-phosphate isomerase (EC 5.3.1.9). Genes: EV665_12643 (A0A4R2C665), pgi (EV665_104248, A0A4R2CYY9)
  alpha-D-glucose 6-phosphate = beta-D-fructose 6-phosphate [RHEA:11816]
Step 3 of 4: diphosphate--fructose-6-phosphate 1-phosphotransferase (EC 2.7.1.90). Genes: pfp (EV665_101348, A0A4R2D697)
  beta-D-fructose 6-phosphate + diphosphate = beta-D-fructose 1,6-bisphosphate + phosphate + H(+) [RHEA:13613]
Step 4 of 4: fructose-bisphosphate aldolase (EC 4.1.2.13). Genes: EV665_11625 (A0A4R2CHM4)
  beta-D-fructose 1,6-bisphosphate = D-glyceraldehyde 3-phosphate + dihydroxyacetone phosphate [RHEA:14729]

Sub-pathway: D-glyceraldehyde 3-phosphate from glycerone phosphate
Step 1 of 1: triose-phosphate isomerase (EC 5.3.1.1). Genes: tpiA (EV665_113163, A0A4R2CKC3), EV665_103371 (A0A4R2D0Q7)
  D-glyceraldehyde 3-phosphate = dihydroxyacetone phosphate [RHEA:18585]

Sub-pathway: pyruvate from D-glyceraldehyde 3-phosphate
Step 2 of 5: phosphoglycerate kinase (EC 2.7.2.3). Genes: pgk (EV665_103103, A0A4R2D2D5)
  (2R)-3-phosphoglycerate + ATP = (2R)-3-phospho-glyceroyl phosphate + ADP [RHEA:14801]
Step 3 of 5: phosphoglycerate mutase (2,3-diphosphoglycerate-dependent) (EC 5.4.2.11); phosphoglycerate mutase (2,3-diphosphoglycerate-independent) (EC 5.4.2.12). Genes: gpmA (EV665_11437, A0A4V2RHS0)
  (2R)-2-phosphoglycerate = (2R)-3-phosphoglycerate [RHEA:15901]
Step 4 of 5: phosphopyruvate hydratase (EC 4.2.1.11). Genes: eno (EV665_113176, A0A4V2RHS3)
  (2R)-2-phosphoglycerate = phosphoenolpyruvate + H2O [RHEA:10164]
Step 5 of 5: pyruvate kinase (EC 2.7.1.40). Genes: EV665_103124 (A0A4R2CZV5)
  pyruvate + ATP = phosphoenolpyruvate + ADP + H(+) [RHEA:18157]

Not placed at a step:
Other members. Genes: EV665_108120 (A0A4V2RIN7)
